Galactose metabolism - Pseudoxanthomonas sp. SE1
KEGG pathway psse00052
Organism: Pseudoxanthomonas sp. SE1 (Prokaryotes > Bacteria > other Gammaproteobacteria > Pseudoxanthomonas)
Derived from the reference map by orthology, which does not show that the pathway is active here.
Only part of this genome's gene assignments is listed here.
Class: Metabolism > Carbohydrate metabolism

Galactonate degradation, De Ley-Doudoroff pathway, galactonate => glycerate-3P (module M00552, complete in this genome):
Step 1: D-Galactonate => 2-Dehydro-3-deoxy-D-galactonate. D-Galactonate <=> 2-Dehydro-3-deoxy-D-galactonate + H2O (R03033, EC 4.2.1.6). Catalysed by galactonate dehydratase: dgoD (OY559_17860).
Step 2: 2-Dehydro-3-deoxy-D-galactonate => 2-Dehydro-3-deoxy-6-phospho-D-galactonate. ATP + 2-Dehydro-3-deoxy-D-galactonate <=> ADP + 2-Dehydro-3-deoxy-6-phospho-D-galactonate (R03387, EC 2.7.1.58). Catalysed by 2-dehydro-3-deoxygalactonokinase: OY559_17870.
Step 3: 2-Dehydro-3-deoxy-6-phospho-D-galactonate => D-Glyceraldehyde 3-phosphate. 2-Dehydro-3-deoxy-6-phospho-D-galactonate <=> Pyruvate + D-Glyceraldehyde 3-phosphate (R01064, EC 4.1.2.21). Catalysed by 2-dehydro-3-deoxyphosphogalactonate aldolase: OY559_17855.
Step 4: D-Glyceraldehyde 3-phosphate => 3-Phospho-D-glyceroyl phosphate. D-Glyceraldehyde 3-phosphate + Orthophosphate + NAD+ <=> 3-Phospho-D-glyceroyl phosphate + NADH + H+ (R01061, EC 1.2.1.12). Catalysed by glyceraldehyde 3-phosphate dehydrogenase (phosphorylating): gap (OY559_16190).
Step 5: 3-Phospho-D-glyceroyl phosphate => 3-Phospho-D-glycerate. ATP + 3-Phospho-D-glycerate <=> ADP + 3-Phospho-D-glyceroyl phosphate (R01512, EC 2.7.2.3). Catalysed by phosphoglycerate kinase: OY559_16175.

Galactose degradation, Leloir pathway, galactose => alpha-D-glucose-1P (module M00632, partly present):
Step 1: D-Galactose <=> alpha-D-Galactose (R10619, EC 5.1.3.3). Catalysed by aldose 1-epimerase: OY559_09780.
Step 2: alpha-D-Galactose => alpha-D-Galactose 1-phosphate. Reaction R01092.
Step 3: alpha-D-Galactose 1-phosphate + UDP-glucose <=> UDP-alpha-D-galactose + D-Glucose 1-phosphate. Reaction R00955.
Step 4: UDP-alpha-D-galactose <=> UDP-glucose. UDP-glucose <=> UDP-alpha-D-galactose (R00291, EC 5.1.3.2). Catalysed by UDP-glucose 4-epimerase: galE (OY559_13080).

Further reactions:
- D-Tagatose 6-phosphate <=> D-Tagatose 1,6-bisphosphate. D-Tagatose 6-phosphate + ATP <=> D-Tagatose 1,6-bisphosphate + ADP (R03236, EC 2.7.1.11). Catalysed by ATP-dependent phosphofructokinase / diphosphate-dependent phosphofructokinase: OY559_16615.
- alpha-D-Glucose <=> alpha-D-Glucose 6-phosphate. ATP + alpha-D-Glucose <=> ADP + alpha-D-Glucose 6-phosphate (R01786, EC 2.7.1.2). Catalysed by glucokinase: OY559_01185, OY559_10540, glk (OY559_11745), OY559_17560.
- Sucrose => D-Glucose + D-Fructose. Sucrose + H2O <=> D-Fructose + D-Glucose (R00801, EC 3.2.1.20). Catalysed by alpha-glucosidase: OY559_04835, OY559_07870.
- D-Glucose 1-phosphate <=> UDP-glucose. UTP + D-Glucose 1-phosphate <=> Diphosphate + UDP-glucose (R00289, EC 2.7.7.9). Catalysed by UTP--glucose-1-phosphate uridylyltransferase: galU (OY559_10840).
- D-Glucose 1-phosphate <=> alpha-D-Glucose 6-phosphate (R00959, EC 5.4.2.2). Catalysed by phosphomannomutase / phosphoglucomutase: OY559_01925.

Modules complete in this genome:
- Galactonate degradation, De Ley-Doudoroff pathway, galactonate => glycerate-3P (M00552)
